A KEGG organism pathway
Organism: Shewanella mangrovisoli (Prokaryotes > Bacteria > other Gammaproteobacteria > Shewanella)
Genes are placed on KEGG's reference pathway by orthology. The organism may not use every step.

Interactions and regulation (reference wiring, genes placed by orthology)
- Orthophosphate is linked to phoR (relation type not given).
- phoR activates phoB by phosphorylation.
- phoB induces expression of K0H60_17250 [ALP]/K0H60_17740 [ALP]/K0H60_17745 [ALP].
- Nitrate/Nitrite is linked to narQ (relation type not given).
- narQ activates K0H60_03600 [narP] by phosphorylation.
- K0H60_03600 [narP] induces expression of fdnG.
- Magnesium cation is linked to K0H60_08940 [phoQ]/K0H60_20085 [phoQ] (relation type not given).
- K0H60_08940 [phoQ]/K0H60_20085 [phoQ] activates K0H60_08945 [phoP]/K0H60_20080 [phoP] by phosphorylation.
- Polymyxin B is linked to K0H60_08940 [phoQ]/K0H60_20085 [phoQ] (relation type not given).
- Potassium cation is linked to envZ (relation type not given).
- envZ activates ompR by phosphorylation.
- ompR induces expression of K0H60_13280 [ompF].
- K0H60_16580 [rstB] activates K0H60_16575 [rstA] by phosphorylation.
- K0H60_01575 [cpxA] activates K0H60_01580 [cpxR] by phosphorylation.
- D-Glucose is linked to K0H60_07250 [rcsF] (relation type not given).
- csrA induces expression of barA.
- barA activates uvrY by phosphorylation.
- Trimethylamine N-oxide is linked to torS (relation type not given).
- torS activates torR by phosphorylation.
- torR induces expression of torC, torA and torD.
- L-Noradrenaline/L-Adrenaline activates K0H60_09550 [qseC].
- K0H60_09550 [qseC] activates K0H60_09545 [qseB] by phosphorylation.
- K0H60_09545 [qseB] induces expression of K0H60_06880 [fliC] group (K0H60_06880 [fliC], K0H60_06885 [fliC], K0H60_06890 [fliC], K0H60_06895 [fliC]), K0H60_07025 [fliA] and pomA.
- L-Noradrenaline/L-Adrenaline is linked to K0H60_09550 [qseC] (relation type not given).
- Pyruvate activates K0H60_13100 [btsS].
- K0H60_13100 [btsS] activates btsR by phosphorylation.

Genes
- phoR (K0H60_14490): phosphate regulon sensor histidine kinase PhoR [K07636; EC 2.7.13.3]
- phoB (K0H60_14495): phosphate regulon transcriptional regulator PhoB [K07657]
- K0H60_17250: alkaline phosphatase [K01077; EC 3.1.3.1]
- K0H60_17740: alkaline phosphatase [K01077; EC 3.1.3.1]
- K0H60_17745: alkaline phosphatase [K01077; EC 3.1.3.1]
- K0H60_17465: alkaline phosphatase
- family: protein [K01113; EC 3.1.3.1]
- [EC:3.1.3.1]
- K0H60_14485: phosphate ABC transporter substrate-binding protein PstS family protein [K02040]
- K0H60_08940: sensor histidine kinase [K07637; EC 2.7.13.3]
- K0H60_20085: GHKL domain-containing protein [K07637; EC 2.7.13.3]
- K0H60_08945: response regulator [K07660]
- K0H60_20080: response regulator transcription factor [K07660]
- envZ (K0H60_20045): two-component system sensor histidine kinase EnvZ [K07638; EC 2.7.13.3]
- ompR (K0H60_20040): two-component system response regulator OmpR [K07659]
- K0H60_13280: porin [K09476]
- K0H60_01575: HAMP domain-containing protein [K07640; EC 2.7.13.3]
- K0H60_01580: response regulator [K07662]
- K0H60_16580: two-component sensor histidine kinase [K07639; EC 2.7.13.3]
- K0H60_16575: response regulator transcription factor [K07661]
- K0H60_19890: efflux RND transporter periplasmic adaptor subunit [K07798]
- K0H60_19895: CusA/CzcA family heavy metal efflux RND transporter [K07787]
- K0H60_09550: sensor histidine kinase N-terminal domain-containing protein [K07645; EC 2.7.13.3]
- K0H60_09545: response regulator transcription factor [K07666]
- K0H60_06880: flagellin FliC [K02406]
- K0H60_06885: flagellin FliC [K02406]
- K0H60_06890: flagellin FliC [K02406]
- K0H60_06895: flagellin FliC [K02406]
- K0H60_07025: RNA polymerase sigma factor FliA [K02405]
- pomA (K0H60_14605): flagellar motor protein PomA [K02556]
- K0H60_00530: response regulator transcription factor [K07667]
- torS (K0H60_05595): TMAO reductase system sensor histidine kinase/response regulator TorS [K07647; EC 2.7.13.3]
- torR (K0H60_05585): two-component system response regulator TorR [K07772]
- torC (K0H60_05610): pentaheme c-type cytochrome TorC [K03532]
- torA (K0H60_05605): trimethylamine-N-oxide reductase TorA [K07811; EC 1.7.2.3]
- torD (K0H60_05600): molecular chaperone TorD [K03533]
- arcA (K0H60_03570): two-component system response regulator ArcA [K07773]
- K0H60_19965: COX15/CtaA family protein [K02259; EC 1.17.99.9]
- dnaA (K0H60_00245): chromosomal replication initiator protein DnaA [K02313]
- mprF (K0H60_07985): bifunctional lysylphosphatidylglycerol flippase/synthetase MprF [K14205; EC 2.3.2.3]
- K0H60_01785: anaerobic C4-dicarboxylate transporter [K07792]
- K0H60_04040: NAD-dependent malic enzyme [K00027; EC 1.1.1.38]
- K0H60_00585: ATP-binding cassette domain-containing protein [K09697; EC 7.2.2.4]
- K0H60_00580: ABC transporter permease [K09696]
- K0H60_13100: sensor histidine kinase [K27882; EC 2.7.13.3]
- btsR (K0H60_13105): two-component system response regulator BtsR [K27883]
- narQ (K0H60_03605): nitrate/nitrite two-component system sensor histidine kinase NarQ [K07674; EC 2.7.13.3]
- K0H60_03600: response regulator [K07685]
- fdnG (K0H60_00735): formate dehydrogenase-N subunit alpha [K08348; EC 1.17.5.3]
- fdnG (K0H60_10545): formate dehydrogenase-N subunit alpha [K08348; EC 1.17.5.3]
- K0H60_07250: hypothetical protein [K06080]
- barA (K0H60_05910): two-component sensor histidine kinase BarA [K07678; EC 2.7.13.3]
- uvrY (K0H60_08390): UvrY/SirA/GacA family response regulator transcription factor [K07689]
- csrA (K0H60_06015): carbon storage regulator CsrA [K03563]
- K0H60_10105: beta-lactamase [K01467; EC 3.5.2.6]

Name of this pathway: Two-component system - Shewanella mangrovisoli
KEGG pathway smay02020
Class: Environmental Information Processing > Signal transduction

Two-component signal transduction systems enable bacteria to sense, respond, and adapt to changes in their environment or in their intracellular state. Each two-component system consists of a sensor protein-histidine kinase (HK) and a response regulator (RR). In the prototypical two-component pathway, the sensor HK phosphorylates its own conserved His residue in response to a signal(s) in the environment. Subsequently, the phosphoryl group of HK is transferred onto a specific Asp residue on the RR. The activated RR can then effect changes in cellular physiology, often by regulating gene expression. Two-component pathways thus often enable cells to sense and respond to stimuli by inducing changes in transcription.
